Pathway: ABC transporters - Sinomonas atrocyanea
KEGG pathway satk02010
Organism: Sinomonas atrocyanea (Prokaryotes > Bacteria > Actinomycetota > Sinomonas)
Projected from a reference pathway through KEGG orthologs, so not all of it need apply to this organism.
Class: Environmental Information Processing > Membrane transport

Interactions and regulation (reference wiring, genes placed by orthology):
- Key: -> activation, -| inhibition, => induced expression, =| repressed expression, --- binding, -+- dissociation, ..> indirect effect, -/- lost interaction, ... state change.
- Orthophosphate is linked to the complex of SA2016_0298 [pstB] + SA2016_0297 [pstA] + SA2016_0296 [pstC] + SA2016_0295 [pstS] (relation type not given)
- Alkanesulfonate is linked to the complex of SA2016_3147 [ssuB]/SA2016_3422 [ssuB] + SA2016_3146 [ssuC]/SA2016_3421 [ssuC] + SA2016_3148 [ssuA]/SA2016_3420 [ssuA] (relation type not given)
- Lipo-oligosaccharide is linked to the complex of SA2016_1373 [nodI] + SA2016_1374 [nodJ]/SA2016_1375 [nodJ] (relation type not given)
- Fe3+ is linked to the complex of SA2016_0575 [afuC] + SA2016_0576 [afuB] + SA2016_0577 [afuA] (relation type not given)
- Molybdate is linked to the complex of SA2016_0437 [modC] + SA2016_0436 [modB] + SA2016_0435 [modA] (relation type not given)
- L-Glutamate is linked to the complex of SA2016_2723 [gluA] + SA2016_2726 [gluD]/SA2016_3570 [gluD] + SA2016_2725 [gluC]/SA2016_3571 [gluC] + SA2016_2724 [gluB]/SA2016_3572 [gluB] (relation type not given)
- Maltose/Maltodextrin is linked to SA2016_0176 [msmX]/SA2016_0796 [msmX] (relation type not given)
- Betaine/Choline/L-Proline is linked to the complex of SA2016_3459 [proV] + SA2016_3458 [proW] + SA2016_3457 [proX] (relation type not given)
- Betaine/Choline/L-Proline is linked to the complex of SA2016_2767 [opuA] + SA2016_2765 [opuBD]/SA2016_2766 [opuBD] + SA2016_2764 [opuC]/SA2016_4000 [opuC] (relation type not given)
- Galactose oligosaccharide/Cyclomaltodextrin/Maltodextrin is linked to SA2016_0176 [msmX]/SA2016_0796 [msmX] (relation type not given)
- L-Valine/L-Leucine/L-Isoleucine is linked to the complex of SA2016_1312 [livF]/SA2016_1402 [livF]/SA2016_2592 [livF] + SA2016_1313 [livG]/SA2016_1403 [livG]/SA2016_2593 [livG] + SA2016_1310 [livM]/SA2016_1404 [livM]/SA2016_2590 [livM] + SA2016_1311 [livH]/SA2016_1405 [livH]/SA2016_2591 [livH] + SA2016_1309 [livK]/SA2016_1401 [livK]/SA2016_2594 [livK] (relation type not given)
- Melibiose/Raffinose/Isomaltotriose is linked to the complex of SA2016_0176 [msmX]/SA2016_0796 [msmX] + SA2016_0465 [msmG]/SA2016_1284 [msmG] + SA2016_0464 [msmF]/SA2016_1285 [msmF] + SA2016_0463 [msmE]/SA2016_1286 [msmE] (relation type not given)
- Mannitol/D-Sorbitol is linked to SA2016_0176 [msmX]/SA2016_0796 [msmX] (relation type not given)
- Sucrose/Maltose/alpha,alpha-Trehalose is linked to SA2016_0176 [msmX]/SA2016_0796 [msmX] (relation type not given)
- alpha,alpha-Trehalose/Maltose is linked to the complex of SA2016_0400 [thuG] + SA2016_0399 [thuF] + SA2016_0398 [thuE] (relation type not given)
- Glutathione is linked to the complex of SA2016_2748 [gsiD] + SA2016_2749 [gsiC] + SA2016_2750 [gsiB] (relation type not given)
- Cellobiose is linked to SA2016_0176 [msmX]/SA2016_0796 [msmX] (relation type not given)
- alpha-1,5-L-Arabinobiose/alpha-1,5-L-Arabinotriose/alpha-1,5-L-Arabinotetraose is linked to SA2016_0176 [msmX]/SA2016_0796 [msmX] (relation type not given)
- Chitobiose is linked to SA2016_0176 [msmX]/SA2016_0796 [msmX] (relation type not given)
- D-Glucose/D-Mannose is linked to SA2016_0176 [msmX]/SA2016_0796 [msmX] (relation type not given)
- Adenosine/Inosine/Uridine is linked to the complex of SA2016_1386 [bmpA] + SA2016_1389 [nupC] + SA2016_1387 [nupA] + SA2016_1388 [nupB] (relation type not given)
- L-Arabinose is linked to the complex of SA2016_0965 [araG] + SA2016_0964 [araF] (relation type not given)
- AI-2/D-Ribose/D-Xylose is linked to the complex of SA2016_0135 [rbsA]/SA2016_0150 [rbsA]/SA2016_1506 [rbsA] + SA2016_0149 [rbsC] group (SA2016_0149 [rbsC], SA2016_0151 [rbsC], SA2016_0966 [rbsC], SA2016_1507 [rbsC]) + SA2016_0152 [rbsB]/SA2016_1505 [rbsB] (relation type not given)
- Biotin is linked to the complex of SA2016_1983 [bioN] + SA2016_1984 [bioM] + SA2016_1252 [bioY]/SA2016_1985 [bioY] (relation type not given)
- Biotin is linked to the complex of SA2016_1885 [ecfT]/SA2016_3508 [ecfT] + SA2016_1252 [bioY]/SA2016_1985 [bioY] (relation type not given)
- sn-Glycerol 3-phosphate is linked to the complex of SA2016_2997 [ugpE] + SA2016_2996 [ugpA] + SA2016_2998 [ugpB] (relation type not given)

Genes:
- SA2016_3148: Putative aliphatic sulfonate ABC transporter substrate-binding protein [K15553]
- SA2016_3420: ABC transporter substrate-binding protein [K15553]
- SA2016_3146: ABC-type nitrate/sulfonate/bicarbonate transport system, permease component [K15554]
- SA2016_3421: ABC transporter permease [K15554]
- SA2016_3147: sulfate ABC transporter ATP-binding protein [K15555; EC 7.6.2.14]
- SA2016_3422: mannosyltransferase [K15555; EC 7.6.2.14]
- SA2016_0435: molybdate-binding protein [K02020]
- SA2016_0436: Molybdate ABC transporter permease [K02018]
- SA2016_0437: ABC transporter, ATP-binding protein [K02017; EC 7.3.2.5]
- SA2016_0577: iron ABC transporter substrate-binding protein [K02012]
- SA2016_0576: iron ABC transporter permease [K02011]
- SA2016_0575: Fe(3+) ions import ATP-binding protein FbpC [K02010; EC 7.2.2.7]
- SA2016_3457: glycine/betaine ABC transporter substrate-binding protein [K02002]
- SA2016_3458: Putative glycine betaine ABC transport system integral membrane protein [K02001]
- SA2016_3459: Glycine betaine/L-proline ABC transporter, ATP-binding protein [K02000; EC 7.6.2.9]
- SA2016_2764: glycine/betaine ABC transporter substrate-binding protein [K05845]
- SA2016_4000: glycine/betaine ABC transporter substrate-binding protein [K05845]
- SA2016_2765: ABC transporter permease [K05846]
- SA2016_2766: ABC transporter permease [K05846]
- SA2016_2767: glycine/betaine ABC transporter ATPase [K05847; EC 7.6.2.9]
- SA2016_0176: ABC transporter [K10112; EC 7.5.2.-]
- SA2016_0796: sugar ABC transporter ATP-binding protein [K10112; EC 7.5.2.-]
- SA2016_0463: sugar ABC transporter substrate-binding protein [K10117]
- SA2016_1286: ABC transporter substrate-binding protein [K10117]
- SA2016_0464: ABC transporter [K10118]
- SA2016_1285: MalF-type ABC sugar transport systems permease component [K10118]
- SA2016_0465: ABC transporter permease [K10119]
- SA2016_1284: Binding-protein-dependent transport system inner membrane protein [K10119]
- SA2016_0398: ABC transporter substrate-binding protein [K10236]
- SA2016_0399: ABC transporter permease [K10237]
- SA2016_0400: sugar ABC transporter permease [K10238]
- SA2016_1359: sugar ABC transporter substrate-binding protein [K10546]
- SA2016_1360: sugar ABC transporter permease [K10547]
- SA2016_1361: Xylose ABC transporter ATP-binding protein [K10548; EC 7.5.2.-]
- SA2016_1386: membrane protein [K07335]
- SA2016_1388: hypothetical protein [K23535]
- SA2016_1389: ABC transporter permease [K23536]
- SA2016_1387: ABC transporter [K23537]
- SA2016_0152: Periplasmic binding protein/LacI transcriptional regulator [K10439]
- SA2016_1505: Monosaccharide ABC transporter substrate-binding protein, CUT2 family [K10439]
- SA2016_0149: Inner-membrane translocator [K10440]
- SA2016_0151: Inner-membrane translocator [K10440]
- SA2016_0966: Ribose transport system permease [K10440]
- SA2016_1507: ABC transporter permease [K10440]
- SA2016_0135: sugar ABC transporter [K10441; EC 7.5.2.7]
- SA2016_0150: Ribose ABC transport system, ATP-binding protein RbsA [K10441; EC 7.5.2.7]
- SA2016_1506: sugar ABC transporter ATP-binding protein [K10441; EC 7.5.2.7]
- SA2016_0964: hypothetical protein [K10537]
- SA2016_0965: Arabinose import ATP-binding protein AraG [K10539; EC 7.5.2.12]
- SA2016_2998: Carbohydrate-binding protein [K05813]
- SA2016_2996: glycerol-3-phosphate ABC transporter permease [K05814]
- SA2016_2997: glycerol-3-phosphate ABC transporter permease [K05815]
- SA2016_0295: phosphate ABC transporter substrate-binding protein [K02040]
- SA2016_0296: hypothetical protein [K02037]
- SA2016_0297: Phosphate ABC transporter, permease protein PstA [K02038]
- SA2016_0298: Phosphate import ATP-binding protein PstB [K02036; EC 7.3.2.1]
- SA2016_2724: ABC transporter substrate-binding protein [K10005]
- SA2016_3572: ABC transporter substrate-binding protein [K10005]
- SA2016_2725: amino acid ABC transporter permease [K10006]
- SA2016_3571: amino acid ABC transporter permease [K10006]
- SA2016_2726: amino acid ABC transporter permease [K10007]
- SA2016_3570: polar amino acid ABC transporter permease [K10007]
- SA2016_2723: glutamate ABC transporter ATP-binding protein [K10008; EC 7.4.2.1]
- SA2016_1309: amino acid-binding protein [K01999]
- SA2016_1401: amino acid ABC transporter substrate-binding protein [K01999]
- SA2016_2594: ABC branched-chain amino acid transporter substrate-binding protein [K01999]
- SA2016_1311: ABC transporter permease [K01997]
- SA2016_1405: Branched-chain amino acid ABC transporter permease [K01997]
- SA2016_2591: Inner-membrane translocator [K01997]
- SA2016_1310: branched-chain amino acid ABC transporter permease [K01998]
- SA2016_1404: ABC transporter permease [K01998]
- SA2016_2590: Inner-membrane translocator [K01998]
- SA2016_1313: leucine/isoleucine/valine transporter ATP-binding subunit [K01995]
- SA2016_1403: Amino acid/amide ABC transporter ATP-binding protein 1, HAAT family [K01995]
- SA2016_2593: ABC transporter [K01995]
- SA2016_1312: ABC transporter ATP-binding protein [K01996]
- SA2016_1402: Amino acid/amide ABC transporter ATP-binding protein 2, HAAT family [K01996]
- SA2016_2592: ABC transporter [K01996]
- SA2016_2750: Extracellular solute-binding protein, family 5 [K13889]
- SA2016_2749: ABC transporter permease [K13890]
- SA2016_2748: ABC transporter permease [K13891]
- SA2016_1252: biotin operon repressor [K03523]
- SA2016_1985: biotin operon repressor [K03523]
- SA2016_1983: Putative ABC transporter permease protein [K16783]
- SA2016_1984: Putative ABC transporter ATP-binding protein [K16784; EC 7.6.2.-]
- SA2016_1885: cobalt transporter [K16785]
- SA2016_3508: cobalt transporter [K16785]
- SA2016_1374: ABC transporter [K09694]
- SA2016_1375: ABC transporter [K09694]
- SA2016_1373: ABC transporter-like protein [K09695]
- SA2016_2585: Cell division protein FtsX [K09811]
- SA2016_2586: Cell division ATP-binding protein FtsE [K09812]
- SA2016_1176: ABC-type multidrug transport system, ATPase and permease component [K18887]
- SA2016_1177: ABC transporter transmembrane region [K18888]
- SA2016_1858: ABC transporter [K16014]
- SA2016_3225: elongation factor 3 [K18230]
